sjapgem S.japonica carotenoid curated: L-phenylalanine biosynthesis III (cytosolic, plants)
Organism: Saccharina japonica
3 reactions and 11 genes.

reaction | equation | compartment | EC | gene rule | PMID
4-HYDROXYPHENYLPYRUVATE-DIOXYGENASE-RXN: 4-hydroxyphenylpyruvate dioxygenase | 4-hydroxyphenylpyruvate + oxygen → CO2 + homogentisate | cytosol | - | (SJ08954) or (SJ08953) | -
PREPHENATEDEHYDRAT-RXN: prephenate dehydratase | H+ + prephenate ⇌ keto-phenylpyruvate + H2O + CO2 | cytosol | - | SJ00045 | -
PHEAMINOTRANS-RXN: L-phenylalanine:2-oxoglutarate aminotransferase | keto-phenylpyruvate + L-glutamate ⇌ L-phenylalanine + 2-oxoglutarate | cytosol | - | (SJ07466) or (SJ07646) or (SJ20943) or (SJ08678) or (SJ03867) or (SJ05778) or (SJ04188) or (SJ18200) | -

Genes: SJ08954, SJ08953, SJ07466, SJ07646, SJ20943, SJ08678, SJ03867, SJ05778, SJ04188, SJ18200, SJ00045